purine nucleotides degradation I (plants)

Organism: Lactuca sativa
Source: LettuceCyc enzyme list, placed on PMN pathways by enzyme name (computationally predicted pathway/genome database)

Steps:
[guanosine nucleotides degradation II]
1. GMP + H2O => guanosine + phosphate (EC 3.1.3.5; RXN-7609)
   no enzyme is linked to this step in the database
2. guanosine + H2O => D-ribofuranose + guanine (EC 3.2.2.1; RXN0-366)
   no enzyme is linked to this step in the database
3. H+ + H2O + guanine => xanthine + ammonium (EC 3.5.4.3; GUANINE-DEAMINASE-RXN)
   enzyme: guanine deaminase, encoded by LSAT_1_V5_GN_2_64840, LSAT_1_V5_GN_4_139341, LSAT_1_V5_GN_4_139620, LSAT_1_V5_GN_1_78741
4. xanthine + NAD+ + H2O <=> urate + NADH + H+ (EC 1.17.1.4; RXN0-901)
   enzyme: xanthine:NAD+ oxidoreductase, encoded by LSAT_1_V5_GN_2_97521, LSAT_1_V5_GN_2_97481
[guanosine nucleotides degradation I]
5. H+ + H2O + guanosine => ammonium + xanthosine (EC 3.5.4.15; GUANOSINE-DEAMINASE-RXN)
   no enzyme is linked to this step in the database
   follows step 1
6. xanthosine + H2O => D-ribofuranose + xanthine (EC 3.2.2.1; RXN0-363)
   no enzyme is linked to this step in the database
[adenosine nucleotides degradation I]
7. H+ + AMP + H2O => IMP + ammonium (EC 3.5.4.17, 3.5.4.6; AMP-DEAMINASE-RXN)
   enzyme: AMP deaminase, encoded by LSAT_1_V5_GN_5_57681, LSAT_1_V5_GN_5_150780, LSAT_1_V5_GN_6_89141, LSAT_1_V5_GN_7_83961, LSAT_1_V5_GN_6_105900, LSAT_1_V5_GN_3_49920, LSAT_1_V5_GN_3_100021, LSAT_1_V5_GN_3_100001, LSAT_1_V5_GN_3_114580, LSAT_1_V5_GN_9_46440, LSAT_1_V5_GN_9_117600, LSAT_1_V5_GN_9_35140, LSAT_1_V5_GN_8_142521, LSAT_1_V5_GN_4_148300
8. IMP + H2O + NAD+ <=> XMP + NADH + H+ (EC 1.1.1.205; IMP-DEHYDROG-RXN)
   enzyme: inosine 5'-monophosphate dehydrogenase, encoded by LSAT_1_V5_GN_6_47480, LSAT_1_V5_GN_3_115940
9. XMP + H2O => xanthosine + phosphate (EC 3.1.3.5; XMPXAN-RXN)
   no enzyme is linked to this step in the database
10. IMP + H2O => inosine + phosphate (EC 3.1.3.99, 3.1.3.5; RXN-7607)
   no enzyme is linked to this step in the database
   follows step 7
11. inosine + H2O => D-ribofuranose + hypoxanthine (EC 3.2.2.2; INOSINE-NUCLEOSIDASE-RXN)
   enzyme: inosine nucleosidase, encoded by LSAT_1_V5_GN_2_22981, LSAT_1_V5_GN_5_147140, LSAT_1_V5_GN_5_59420, LSAT_1_V5_GN_5_147161, LSAT_1_V5_GN_5_54940, LSAT_1_V5_GN_1_48340
12. hypoxanthine + NAD+ + H2O => xanthine + NADH + H+ (EC 1.17.1.4; RXN-7682)
   enzyme: hypoxanthine hydroxylase, encoded by LSAT_1_V5_GN_2_97521, LSAT_1_V5_GN_2_97481

Genes (28): LSAT_1_V5_GN_2_64840, LSAT_1_V5_GN_4_139341, LSAT_1_V5_GN_4_139620, LSAT_1_V5_GN_1_78741, LSAT_1_V5_GN_2_97521, LSAT_1_V5_GN_2_97481, LSAT_1_V5_GN_5_57681, LSAT_1_V5_GN_5_150780, LSAT_1_V5_GN_6_89141, LSAT_1_V5_GN_7_83961, LSAT_1_V5_GN_6_105900, LSAT_1_V5_GN_3_49920, LSAT_1_V5_GN_3_100021, LSAT_1_V5_GN_3_100001, LSAT_1_V5_GN_3_114580, LSAT_1_V5_GN_9_46440, LSAT_1_V5_GN_9_117600, LSAT_1_V5_GN_9_35140, LSAT_1_V5_GN_8_142521, LSAT_1_V5_GN_4_148300, LSAT_1_V5_GN_6_47480, LSAT_1_V5_GN_3_115940, LSAT_1_V5_GN_2_22981, LSAT_1_V5_GN_5_147140, LSAT_1_V5_GN_5_59420, LSAT_1_V5_GN_5_147161, LSAT_1_V5_GN_5_54940, LSAT_1_V5_GN_1_48340

Identifier: PWY-5044
Synonyms: purine nucleotide catabolism (aerobic)
Pathway class: Purine Nucleotide Degradation
Sub-pathways: superpathway of guanosine nucleotides degradation (plants); adenosine nucleotides degradation I
Linked pathways: urate -> urate conversion to allantoin I
Evidence in the reference record: curator inference

Summary (from the reference record of this pathway):
In most plants, purine nucleotides are completely degraded to CO2 and ammonia via the ureides (S)-(+)-allantoin and allantoate. This degradation proceeds via the intermediates xanthine and urate. The initial step of AMP degradation is the conversion of AMP to IMP, which is converted to xanthine in two alternative routes, via xanthosine or hypoxanthine. The initial step of GMP degradation is the conversion of GMP to guanosine, which is also degraded to xanthine in two ways, via guanine or xanthosine. Studies in tea leaves and cultured Catharanthus roseus cells showed that guanosine deaminase activity was much higher than that of guanine deaminase. It indicates the degradation pathway of GMP via xanthosine is likely to be the major route. Xanthine is then converted to urate by xanthine dehydrogenase [PMID 14726515]. The product of this pathway, urate, is converted to to (S)-(+)-allantoin as described in urate degradation to allantoin I. The plant pathway is very similar to that found in mammals. However, mammals do not have the enzyme guanosine deaminase (EC 3.5.4.15) [PMID 14725335] (see purine nucleotides degradation II (aerobic)).
